One subsystem of E_coli_KTE31_388739.3_r30_removed (MGXlab/DNNGIOR), a genome-scale metabolic model of Roseobacter sp. SK209-2-6: 22 reactions and 31 genes.
The model file names no subsystems; reactions are grouped by the subsystem or pathway that their identifiers have in BiGG, VMH, KEGG or MetaCyc, so a group may be only a fragment of its pathway.

1. Propanoyl-CoA:carbon-dioxide ligase (ADP-forming), EC 6.4.1.3
   ATP + Propionyl-CoA + H2CO3 => D-methylmalonyl-CoA + ADP + Phosphate + H+  (cytosol)
   Genes: fig|388739.3.peg.2322 or fig|388739.3.peg.2330

2. (2S,3S)-3-hydroxy-2-methylbutanoyl-CoA:NAD+ oxidoreductase, EC 1.1.1.178, 1.1.1.35
   2-methyl-3-hydroxy-butyryl-CoA + NAD <=> 2-Methylacetoacetyl-CoA + NADH + H+  (cytosol)
   Genes: fig|388739.3.peg.3818 or ((fig|388739.3.peg.2124) and (fig|388739.3.peg.3818))

3. acetyl-CoA:propanoyl-CoA 2-C-acetyltransferase, EC 2.3.1.16, 2.3.1.9
   Acetyl-CoA + Propionyl-CoA <=> CoA + 2-Methylacetoacetyl-CoA  (cytosol)
   Genes: fig|388739.3.peg.2123 or fig|388739.3.peg.4387 or fig|388739.3.peg.3821 or fig|388739.3.peg.1769

4. 2-methylpropanoyl-CoA:enzyme N6-(dihydrolipoyl)lysine S-(2-methylpropanoyl)transferase, EC 2.3.1.168
   Dihydrolipoamide + Isobutyryl-CoA <=> CoA + S-(2-Methylpropionyl)-dihydrolipoamide  (cytosol)
   Genes: fig|388739.3.peg.4028

5. rxn07431, EC 1.2.4.4
   Lipoamide + 2-Methyl-1-hydroxypropyl-TPP <=> TPP + S-(2-Methylpropionyl)-dihydrolipoamide  (cytosol)
   Genes: (fig|388739.3.peg.4026) and (fig|388739.3.peg.4027)

6. rxn07434, EC 1.2.4.4
   3MOP + TPP + H+ => 2-Methyl-1-hydroxybutyl-TPP + CO2  (cytosol)
   Genes: (fig|388739.3.peg.4026) and (fig|388739.3.peg.4027)

7. rxn07433, EC 1.2.4.4
   3-Methyl-1-hydroxybutyl-TPP + Lipoamide <=> S-(3-Methylbutanoyl)-dihydrolipoamide-E + TPP  (cytosol)
   Genes: (fig|388739.3.peg.4026) and (fig|388739.3.peg.4027)

8. rxn07430, EC 1.2.4.4
   TPP + H+ + 3-Methyl-2-oxobutanoate => CO2 + 2-Methyl-1-hydroxypropyl-TPP  (cytosol)
   Genes: (fig|388739.3.peg.4026) and (fig|388739.3.peg.4027)

9. (S)-3-Hydroxy-3-methylglutaryl-CoA hydro-lyase (trans-3-methylglutaconyl-CoA-forming), EC 4.2.1.18
   HMG-CoA <=> 3-Methylglutaconyl-CoA + H2O  (cytosol)
   Genes: fig|388739.3.peg.3470

10. L-Isoleucine:2-oxoglutarate aminotransferase, EC 2.6.1.42
   L-Isoleucine + 2-Oxoglutarate <=> L-Glutamate + 3MOP  (cytosol)
   Genes: fig|388739.3.peg.3573 or fig|388739.3.peg.4116

11. L-Valine:2-oxoglutarate aminotransferase, EC 2.6.1.42, 2.6.1.6
   2-Oxoglutarate + L-Valine <=> L-Glutamate + 3-Methyl-2-oxobutanoate  (cytosol)
   Genes: fig|388739.3.peg.3573 or fig|388739.3.peg.4116

12. L-Leucine:2-oxoglutarate aminotransferase, EC 2.6.1.42, 2.6.1.6, 2.6.1.67
   2-Oxoglutarate + L-Leucine <=> L-Glutamate + 4MOP  (cytosol)
   Genes: fig|388739.3.peg.3573 or fig|388739.3.peg.4116

13. L-leucine:NAD+ oxidoreductase(deaminating), EC 1.4.1.9
   H2O + NAD + L-Leucine <=> 4MOP + NADH + NH3 + H+  (cytosol)
   Genes: fig|388739.3.peg.4450

14. L-Valine:NAD+ oxidoreductase(deaminating), EC 1.4.1.-, 1.4.1.23, 1.4.1.9
   L-Valine + H2O + NAD <=> NADH + NH3 + H+ + 3-Methyl-2-oxobutanoate  (cytosol)
   Genes: fig|388739.3.peg.4450

15. (S)-3-Hydroxyisobutyryl-CoA hydro-lyase, EC 4.2.1.17
   Methacrylyl-CoA + H2O <=> (S)-3-Hydroxyisobutyryl-CoA  (cytosol)
   Genes: fig|388739.3.peg.3709 or fig|388739.3.peg.819 or fig|388739.3.peg.1068 or fig|388739.3.peg.2045 or fig|388739.3.peg.3247 or fig|388739.3.peg.2047 or fig|388739.3.peg.2124 or fig|388739.3.peg.901 or fig|388739.3.peg.568 or fig|388739.3.peg.2119 or fig|388739.3.peg.1765

16. (S)-3-Hydroxyisobutyryl-CoA hydrolase, EC 3.1.2.4
   (S)-3-Hydroxyisobutyryl-CoA + H2O => 3-Hydroxyisobutyrate + CoA + H+  (cytosol)
   Genes: fig|388739.3.peg.2433

17. (2S,3S)-3-Hydroxy-2-methylbutanoyl-CoA hydro-liase, EC 4.2.1.17
   2-methyl-3-hydroxy-butyryl-CoA <=> H2O + Tiglyl-CoA  (cytosol)
   Genes: fig|388739.3.peg.3709 or fig|388739.3.peg.819 or fig|388739.3.peg.1068 or fig|388739.3.peg.2045 or fig|388739.3.peg.3247 or fig|388739.3.peg.2047 or fig|388739.3.peg.2124 or fig|388739.3.peg.901 or fig|388739.3.peg.568 or fig|388739.3.peg.2119 or fig|388739.3.peg.1765 or fig|388739.3.peg.3818

18. 3-Methylbutanoyl-CoA:(acceptor) 2,3-oxidoreductase, EC 1.3.8.4, 1.3.99.10, 1.3.99.3
   Dimethylacryloyl-CoA + FADH2 => Isovaleryl-CoA + FAD + H+  (cytosol)
   Genes: fig|388739.3.peg.3463

19. L-Alanine:3-oxopropanoate aminotransferase, EC 2.6.1.18
   L-Alanine + 3-Oxo-2-methylpropanoate <=> L-3-Amino-isobutyrate + Pyruvate  (cytosol)
   Genes: fig|388739.3.peg.3354

20. (R)-Methylmalonyl-CoA CoA-carbonylmutase, EC 5.4.99.2
   L-methylmalonyl-CoA <=> Succinyl-CoA  (cytosol)
   Genes: fig|388739.3.peg.2318

21. 3-Methylcrotonoyl-CoA:carbon-dioxide ligase (ADP-forming), EC 6.4.1.4
   ATP + H2CO3 + Dimethylacryloyl-CoA => ADP + Phosphate + H+ + 3-Methylglutaconyl-CoA  (cytosol)
   Genes: fig|388739.3.peg.3467 or fig|388739.3.peg.3466

22. (S)-2-methylbutanoyl-CoA:enzyme N6-(dihydrolipoyl)lysine S-(2-methylbutanoyl)transferase, EC 2.3.1.168
   Dihydrolipoamide + 2-Methylbutyryl-CoA <=> CoA + S-(2-Methylbutanoyl)-dihydrolipoamide-E  (cytosol)
   Genes: fig|388739.3.peg.4028

Genes: fig|388739.3.peg.4026, fig|388739.3.peg.4027, fig|388739.3.peg.2433, fig|388739.3.peg.2322, fig|388739.3.peg.2330, fig|388739.3.peg.3818, fig|388739.3.peg.2124, fig|388739.3.peg.4028, fig|388739.3.peg.3470, fig|388739.3.peg.3573, fig|388739.3.peg.4116, fig|388739.3.peg.4450, fig|388739.3.peg.3709, fig|388739.3.peg.819, fig|388739.3.peg.1068, fig|388739.3.peg.2045, fig|388739.3.peg.3247, fig|388739.3.peg.2047, fig|388739.3.peg.901, fig|388739.3.peg.568, fig|388739.3.peg.2119, fig|388739.3.peg.1765, fig|388739.3.peg.3463, fig|388739.3.peg.3354, fig|388739.3.peg.2318, fig|388739.3.peg.3467, fig|388739.3.peg.3466, fig|388739.3.peg.2123, fig|388739.3.peg.4387, fig|388739.3.peg.3821, fig|388739.3.peg.1769

Subsystem: Valine, leucine and isoleucine degradation